# Chromatin organisation > chromatin structure > DNA wrapping > histone (H2B)

Organism: Saccharum spontaneum
Source: MapMan bin assignment (PLAZA 5.0)

Genes assigned to this bin (35):
- Sspon.06G0029170-1C
- Sspon.06G0005070-3P
- Sspon.03G0003090-2C
- Sspon.03G0003090-1A
- Sspon.06G0005070-1P
- Sspon.06G0005070-3C
- Sspon.02G0001740-1P
- Sspon.06G0005070-4P
- Sspon.06G0000650-1P
- Sspon.03G0020730-2C
- Sspon.02G0018480-2B
- Sspon.06G0005070-2B
- Sspon.03G0020730-3D
- Sspon.03G0039930-1P
- Sspon.03G0012410-3C
- Sspon.06G0005070-4D
- Sspon.02G0018480-1A
- Sspon.03G0039930-2D
- Sspon.03G0012410-1A
- Sspon.06G0000650-2B
- Sspon.03G0039930-1C
- Sspon.02G0001740-1A
- Sspon.04G0005120-3D
- Sspon.06G0005070-1A
- Sspon.03G0012410-2B
- Sspon.06G0000650-1A
- Sspon.06G0005070-2P
- Sspon.04G0005120-2B
- Sspon.02G0014080-3D
- Sspon.03G0003100-2B
- Sspon.06G0000650-3C
- Sspon.02G0001740-2B
- Sspon.04G0005120-1A
- Sspon.02G0018480-1T
- Sspon.02G0014080-1A

Identifier: 12.1.1.2
Parent bin: Chromatin organisation > chromatin structure > DNA wrapping
